Pathway: Glycine, serine and threonine metabolism - Stenotrophomonas pavanii
KEGG pathway spaq00260
Organism: Stenotrophomonas pavanii (Prokaryotes > Bacteria > other Gammaproteobacteria > Stenotrophomonas)
The steps and any description are KEGG's general ones. This genome's genes are matched to them by orthology.
Only part of this genome's gene assignments is listed here.
Class: Metabolism > Amino acid metabolism

[Betaine biosynthesis, choline => betaine (module M00555, complete in this genome)]
(1) Choline => Betaine aldehyde. Choline + Acceptor <=> Betaine aldehyde + Reduced acceptor (R01025, EC 1.1.99.1). Catalysed by choline dehydrogenase: betA (STNY_R19310).
(2) Betaine aldehyde => Betaine. Betaine aldehyde + NAD+ + H2O <=> Betaine + NADH + 2 H+ (R02565, EC 1.2.1.8). Catalysed by betaine-aldehyde dehydrogenase: betB (STNY_R19320). Alternatively: Betaine aldehyde + NADP+ + H2O <=> Betaine + NADPH + 2 H+ (R02566, EC 1.2.1.8). Catalysed by betaine-aldehyde dehydrogenase: betB.

[Glycine cleavage system (module M00621, complete in this genome)]
(1) Glycine + Lipoylprotein <=> [Protein]-S8-aminomethyldihydrolipoyllysine + CO2 (R03425, EC 1.4.4.2). Catalysed by glycine cleavage system P protein (glycine dehydrogenase): gcvP (STNY_R31720).
(2) [Protein]-S8-aminomethyldihydrolipoyllysine + Tetrahydrofolate <=> Dihydrolipoylprotein + 5,10-Methylenetetrahydrofolate + Ammonia (R04125, EC 2.1.2.10). Catalysed by glycine cleavage system T protein (aminomethyltransferase): gcvT (STNY_R32440).
(3) Dihydrolipoylprotein => Lipoylprotein. Dihydrolipoylprotein + NAD+ <=> Lipoylprotein + NADH + H+ (R03815, EC 1.8.1.4). Catalysed by dihydrolipoyl dehydrogenase: lpdA (STNY_R28210), lpdA (STNY_R37350).
(4) From the substrate of step 2: Glycine + Tetrahydrofolate => Ammonia + 5,10-Methylenetetrahydrofolate. Glycine + Tetrahydrofolate + NAD+ <=> 5,10-Methylenetetrahydrofolate + Ammonia + CO2 + NADH + H+ (R01221, EC 1.4.1.27). Catalysed by glycine cleavage system P protein (glycine dehydrogenase): gcvP; dihydrolipoyl dehydrogenase: lpdA; glycine cleavage system T protein (aminomethyltransferase): gcvT; glycine cleavage system H protein: gcvH (STNY_R32430).

[Cysteine biosynthesis, homocysteine + serine => cysteine (module M00338, complete in this genome)]
(1) L-Serine + L-Homocysteine => L-Cystathionine. L-Serine + L-Homocysteine <=> L-Cystathionine + H2O (R01290, EC 4.2.1.22). Catalysed by cystathionine beta-synthase: STNY_R05550.
(2) L-Cystathionine <=> L-Cysteine. L-Cystathionine + H2O <=> L-Cysteine + Ammonia + 2-Oxobutanoate (R01001, EC 4.4.1.1). Catalysed by cystathionine gamma-lyase: STNY_R05560.

[Threonine biosynthesis, aspartate => homoserine => threonine (module M00018, partly present)]
(1) L-Aspartate => 4-Phospho-L-aspartate. ATP + L-Aspartate <=> ADP + 4-Phospho-L-aspartate (R00480, EC 2.7.2.4). Catalysed by bifunctional aspartokinase / homoserine dehydrogenase 1: thrA (STNY_R18560).
(2) 4-Phospho-L-aspartate => L-Aspartate 4-semialdehyde. Reaction R02291.
(3) L-Aspartate 4-semialdehyde <=> L-Homoserine. L-Homoserine + NAD+ <=> L-Aspartate 4-semialdehyde + NADH + H+ (R01773, EC 1.1.1.3). Catalysed by homoserine dehydrogenase: STNY_R32210; bifunctional aspartokinase / homoserine dehydrogenase 1: thrA. Alternatively: L-Homoserine + NADP+ <=> L-Aspartate 4-semialdehyde + NADPH + H+ (R01775, EC 1.1.1.3). Catalysed by homoserine dehydrogenase: STNY_R32210; bifunctional aspartokinase / homoserine dehydrogenase 1: thrA.
(4) L-Homoserine => O-Phospho-L-homoserine. Reaction R01771.
(5) O-Phospho-L-homoserine => L-Threonine. O-Phospho-L-homoserine + H2O <=> L-Threonine + Orthophosphate (R01466, EC 4.2.3.1). Catalysed by threonine synthase: thrC (STNY_R18580).

[Serine biosynthesis, glycerate-3P => serine (module M00020, partly present)]
(1) 3-Phospho-D-glycerate <=> 3-Phosphonooxypyruvate. 3-Phospho-D-glycerate + NAD+ <=> 3-Phosphonooxypyruvate + NADH + H+ (R01513, EC 1.1.1.95). Catalysed by D-3-phosphoglycerate dehydrogenase / 2-oxoglutarate reductase: serA (STNY_R18940).
(2) 3-Phosphonooxypyruvate <=> O-Phospho-L-serine. O-Phospho-L-serine + 2-Oxoglutarate <=> 3-Phosphonooxypyruvate + L-Glutamate (R04173, EC 2.6.1.52). Catalysed by phosphoserine aminotransferase: serC (STNY_R27290).
(3) O-Phospho-L-serine => L-Serine. Reaction R00582.

[Further reactions]
- Glycine <=> L-Serine. 5,10-Methylenetetrahydrofolate + Glycine + H2O <=> Tetrahydrofolate + L-Serine (R00945, EC 2.1.2.1). Catalysed by glycine hydroxymethyltransferase: STNY_R06400.
- Glycine <=> L-2-Amino-3-oxobutanoic acid. Acetyl-CoA + Glycine <=> CoA + L-2-Amino-3-oxobutanoic acid (R00371, EC 2.3.1.29). Catalysed by glycine C-acetyltransferase: kbl (STNY_R08680).
- L-Threonine => L-2-Amino-3-oxobutanoic acid. L-Threonine + NAD+ <=> L-2-Amino-3-oxobutanoic acid + NADH + H+ (R01465, EC 1.1.1.103). Catalysed by threonine 3-dehydrogenase: tdh (STNY_R08700).
- L-Serine => L-Cysteine. L-Serine + Hydrogen sulfide <=> L-Cysteine + H2O (R00891, EC 4.2.1.22). Catalysed by cystathionine beta-synthase: STNY_R05550.
- L-Serine => L-Tryptophan. L-Serine + Indoleglycerol phosphate <=> L-Tryptophan + D-Glyceraldehyde 3-phosphate + H2O (R02722, EC 4.2.1.20). Catalysed by tryptophan synthase alpha chain: STNY_R30230; tryptophan synthase beta chain: trpB (STNY_R30250).
- D-Glycerate <=> Hydroxypyruvate. D-Glycerate + NAD+ <=> Hydroxypyruvate + NADH + H+ (R01388, EC 1.1.1.81). Catalysed by glyoxylate/hydroxypyruvate/2-ketogluconate reductase: STNY_R30320.
- D-Glycerate <=> Hydroxypyruvate. D-Glycerate + NADP+ <=> Hydroxypyruvate + NADPH + H+ (R01392, EC 1.1.1.79, 1.1.1.81). Catalysed by glyoxylate/hydroxypyruvate/2-ketogluconate reductase: STNY_R30320.
- D-Glycerate => 3-Phospho-D-glycerate. ATP + D-Glycerate <=> ADP + 3-Phospho-D-glycerate (R01514, EC 2.7.1.31). Catalysed by D-glycerate 3-kinase: STNY_R32060.
- 2-Phospho-D-glycerate <=> 3-Phospho-D-glycerate (R01518, EC 5.4.2.11). Catalysed by 2,3-bisphosphoglycerate-dependent phosphoglycerate mutase: gpmA (STNY_R13150).

[Modules complete in this genome]
- Cysteine biosynthesis, homocysteine + serine => cysteine (M00338)
- Betaine biosynthesis, choline => betaine (M00555)
- Glycine cleavage system (M00621)
